Organism: Nicotiana attenuata

Inferred computationally, by protein orthology, from the curated rice pathway; names of forms and residue numbers follow that pathway's proteins.

Steps in order:

Reaction 1: aspartate kinase
Reaction: L-Asp + ATP -> L-aspartyl-4-phosphate + ADP
Takes place in: cytosol
Catalyst: aspartate kinase, aspartate kinase activity (EC 2.7.2.4)
Where:
  L-Asp = L-aspartate(1-)
  L-aspartyl-4-phosphate = 4-phospho-L-aspartic acid
  aspartate kinase = any of AK2, Homologues of bifunctional aspartokinase/homoserine dehydrogenase (LOC_OS08G25390.1)
  Homologues of bifunctional aspartokinase/homoserine dehydrogenase (LOC_OS08G25390.1) = any of LOC109216117, AKH_1
Next: step 2
Leads on, in another pathway, to: aspartate-semialdehyde dehydrogenase plastidic

Reaction 2: aspartate-semialdehyde dehydrogenase
Reaction: L-aspartyl-4-phosphate + NADPH + H+ -> L-aspartate-semialdehyde + NADP+ + Pi
Takes place in: cytosol
Catalyst: aspartate-semialdehyde dehydrogenase, aspartate-semialdehyde dehydrogenase (NADP+) activity (EC 1.2.1.11)
Where:
  L-aspartate-semialdehyde = L-aspartic 4-semialdehyde
  aspartate-semialdehyde dehydrogenase = any of Homologues of semialdehyde dehydrogenase (LOC_OS03G42110.1), LOC109243293
  Homologues of semialdehyde dehydrogenase (LOC_OS03G42110.1) = any of A4A49_40156, LOC109205789
Next: step 3
Leads on, in another pathway, to: dihydrodipicolinate synthase

Reaction 3: homoserine dehydrogenase
Reaction: L-aspartate-semialdehyde + H+ + NAD(P)H -> homoserine + NAD(P)+
Takes place in: cytosol
Catalyst: homoserine dehydrogenase, homoserine dehydrogenase activity (EC 1.1.1.3)
Where:
  NAD(P)H = any of NADH, NADPH
  homoserine = L-homoserine
  NAD(P)+ = any of NAD+, NADP+
  homoserine dehydrogenase = any of AKH_0, Homologues of bifunctional aspartokinase/homoserine dehydrogenase (LOC_OS08G25390.1)
Leads on, in another pathway, to: homoserine kinase

Participating genes (7): A4A49_40156, AK2, AKH_0, AKH_1, LOC109205789, LOC109216117, LOC109243293

Name of the pathway: Homoserine biosynthesis
Plant Reactome R-NAT-1119295; GO: L-homoserine biosynthetic process (GO:0009090)

Parent pathway: Amino acid biosynthesis